# Phytohormone action > signalling peptides > NCRP (non-cysteine-rich-peptide) category > PIP/PIPL-peptide activity > PIP/PIPL peptide receptor (RLK7)

Organism: Trifolium pratense
Source: MapMan bin assignment (PLAZA 5.0)

Genes assigned to this bin (2):
- TPR.G32613
- TPR.G12416

Identifier: 11.10.1.1.2
Parent bin: Phytohormone action > signalling peptides > NCRP (non-cysteine-rich-peptide) category > PIP/PIPL-peptide activity
